A KEGG organism pathway
Organism: Histoplasma mississippiense (Eukaryotes > Fungi > Ascomycetes > Eurotiomycetes)
The steps and any description are KEGG's general ones. This genome's genes are matched to them by orthology.

[Interactions and regulation (reference wiring, genes placed by orthology)]
Key: -> activation, -| inhibition, => induced expression, =| repressed expression, --- binding, -+- dissociation, ..> indirect effect, -/- lost interaction, ... state change.
HCAG_01147 [iscS] -> HCAG_07969 [TST]
HCAG_07969 [TST] -> HCAG_03265 [MOCS3]
HCAG_09200 [CTU1] -> HCAG_02581 [CTU2]
HCAG_01147 [iscS] -> HCAG_03265 [MOCS3]
HCAG_06880 [URM1] -> HCAG_03265 [MOCS3]; HCAG_03188 [AHP1]

[Genes]
HCAG_01147: cysteine desulfurase, mitochondrial precursor [K04487; EC 2.8.1.7]
HCAG_07969: hypothetical protein [K01011; EC 2.8.1.1, 2.8.1.2]
HCAG_06880: hypothetical protein [K12161]
HCAG_03265: hypothetical protein [K11996; EC 2.7.7.80, 2.8.1.11]
HCAG_09200: hypothetical protein [K14168; EC 2.7.7.-]
HCAG_02581: hypothetical protein [K14169]
HCAG_03188: similar to peroxisomal membrane protein [K14171; EC 1.11.1.24]
HCAG_04454: hypothetical protein [K21232]
HCAG_02176: molybdenum cofactor biosynthesis protein 1 A [K03639; EC 4.1.99.22]

Name of this pathway: Sulfur relay system - Histoplasma mississippiense
KEGG pathway aje04122
Class: Genetic Information Processing > Folding, sorting and degradation
